Bacterial chemotaxis - Agrobacterium tumefaciens H13-3
KEGG pathway agr02030
Organism: Agrobacterium tumefaciens H13-3 (Prokaryotes > Bacteria > Alphaproteobacteria > Agrobacterium)
Derived from the reference map by orthology, which does not show that the pathway is active here.
Class: Cellular Processes > Cell motility

Interactions and regulation (reference wiring, genes placed by orthology):
- Key: -> activation, -| inhibition, => induced expression, =| repressed expression, --- binding, -+- dissociation, ..> indirect effect, -/- lost interaction, ... state change.
- cheA1/cheA2 -> cheY1/cheY2/cheY3; cheB1/cheB2/AGROH133_10197 [cheBR] (phosphorylation)
- cheB1/cheB2/AGROH133_10197 [cheBR] -> mcpA1 group (mcpA1, mcpA2, icpA, mclA1, mcpA3, mcpG, mcpC, mcpV2, mclA2, mcpA4, mcpA5, mcpA6, mcpA7, mcpB, cheD, AGROH133_10461 [mcp], AGROH133_11226 [mcp], AGROH133_11318 [mcp], AGROH133_12033 [mcp], AGROH133_12358 [mcp], AGROH133_13227 [mcp], AGROH133_14619 [mcp]) (demethylation, inhibition)
- mcpA1 group -> the complex of cheW group (cheW, cheW2, cheW3, cheW4) + cheA1/cheA2
- cheY1/cheY2/cheY3 ..> the complex of fliN + fliM + fliG
- the complex of fliN + fliM + fliG ..> the complex of motA + motB
- cheD -> mcpA1 group
- cheR1/cheR2/AGROH133_10197 [cheBR] -> mcpA1 group (methylation, inhibition)
- fliN -| cheY1/cheY2/cheY3 (dephosphorylation)
- D-Ribose -> rbsB group (rbsB, AGROH133_10841 [rbsB], AGROH133_12380 [rbsB], AGROH133_12782 [rbsB], AGROH133_13296 [rbsB], AGROH133_13355 [rbsB], AGROH133_13381 [rbsB], AGROH133_15080 [rbsB])
- Dipeptide -> AGROH133_12941 [dppA]

Genes:
- mcpA1 (AGROH133_03577): Methyl-accepting chemotaxis protein [K03406]
- mcpA2 (AGROH133_03609): Methyl-accepting chemotaxis protein [K03406]
- icpA (AGROH133_03870): Methyl-accepting chemotaxis protein [K03406]
- mclA1 (AGROH133_03886): Methyl-accepting chemotaxis protein [K03406]
- mcpA3 (AGROH133_04138): methyl-accepting chemotaxis protein A [K03406]
- mcpG (AGROH133_04343): chemotaxis methyl-accepting protein [K03406]
- mcpC (AGROH133_04627): Methyl-accepting chemotaxis protein [K03406]
- mcpV2 (AGROH133_05016): Methyl-accepting chemotaxis protein [K03406]
- mclA2 (AGROH133_07087): Methyl-accepting chemotaxis protein [K03406]
- mcpA4 (AGROH133_07611): Methyl-accepting chemotaxis protein mcpA [K03406]
- mcpA5 (AGROH133_07747): Methyl-accepting chemotaxis protein [K03406]
- mcpA6 (AGROH133_08097): Methyl-accepting chemotaxis protein [K03406]
- mcpA7 (AGROH133_08417): Methyl-accepting chemotaxis protein [K03406]
- mcpB (AGROH133_08632): Methyl-accepting chemotaxis protein [K03406]
- cheD (AGROH133_08817): Methyl-accepting chemotaxis protein [K03406]
- AGROH133_10461: Methyl-accepting chemotaxis serine transducer [K03406]
- AGROH133_11226: chemoreceptor mclA [K03406]
- AGROH133_11318: sensory methylation accepting chemotaxis protein [K03406]
- AGROH133_12033: Methyl-accepting chemotaxis protein [K03406]
- AGROH133_12358: methyl-accepting chemotaxis sensory transducer with Cache sensor [K03406]
- AGROH133_13227: Methyl-accepting chemotaxis protein [K03406]
- AGROH133_14619: Methyl-accepting chemotaxis protein [K03406]
- rbsB (AGROH133_06090): sugar ABC transporter, substrate binding protein [K10439]
- rbsB (AGROH133_09274): ribose ABC transporter, substrate binding protein [K10439]
- AGROH133_10841: ribose ABC transporter, substrate binding protein [K10439]
- AGROH133_12380: sugar ABC transporter, substrate binding protein [K10439]
- AGROH133_12782: sugar ABC transporter, substrate binding protein [K10439]
- AGROH133_13296: sugar ABC transporter, nucleotide binding/ATPase protein [K10439]
- AGROH133_13355: sugar ABC transporter, substrate binding protein [K10439]
- AGROH133_13381: ribose ABC transporter, periplasmic ribose-binding protein [K10439]
- AGROH133_15080: ribose ABC transporter, substrate binding protein [K10439]
- AGROH133_12941: dipeptide ABC transporter, substrate binding protein [K12368]
- cheA1 (AGROH133_03873): chemotaxis protein CheA [K03407; EC 2.7.13.3]
- cheA2 (AGROH133_08637): chemotaxis protein histidine kinase [K03407; EC 2.7.13.3]
- cheW (AGROH133_07378): Chemotaxis protein cheW [K03408]
- cheW2 (AGROH133_08631): Chemotaxis protein cheW [K03408]
- cheW3 (AGROH133_08636): chemotaxis protein cheW [K03408]
- cheW4 (AGROH133_08816): Chemotaxis protein cheW [K03408]
- cheY1 (AGROH133_03872): chemotaxis receiver protein [K03413]
- cheY2 (AGROH133_03876): chemotaxis receiver protein [K03413]
- cheY3 (AGROH133_08638): chemotaxis receiver protein [K03413]
- cheB1 (AGROH133_03875): protein-glutamate methylesterase [K03412; EC 3.1.1.61, 3.5.1.44]
- cheB2 (AGROH133_08629): protein-glutamate methylesterase [K03412; EC 3.1.1.61, 3.5.1.44]
- AGROH133_10197: signal transduction histidine kinase with CheB and CheR activity [K13924; EC 2.1.1.80, 3.1.1.61]
- cheD (AGROH133_03877): chemoreceptor glutamine deamidase CheD [K03411; EC 3.5.1.44]
- cheR1 (AGROH133_03874): chemotaxis protein methyltransferase [K00575; EC 2.1.1.80]
- cheR2 (AGROH133_08630): chemotaxis protein methyltransferase CheR [K00575; EC 2.1.1.80]
- fliG (AGROH133_03962): flagellar motor switch protein G [K02410]
- fliM (AGROH133_03960): Flagellar motor switch protein [K02416]
- fliN (AGROH133_03961): flagellar motor switch protein FliN [K02417]
- motA (AGROH133_03955): flagellar motor protein MotA [K02556]
- motB (AGROH133_03972): flagellar motor protein MotB [K02557]
